One subsystem of EMBL GEMs Corynebacterium caspium DSM 44850, a genome-scale metabolic model of Corynebacterium caspium DSM 44850: 37 reactions and 4 genes.
The model file names no subsystems; reactions are grouped by the subsystem or pathway that their identifiers have in BiGG, VMH, KEGG or MetaCyc, so a group may be only a fragment of its pathway.

- 2-Acyl-sn-glycero-3-phosphoethanolamine (n-C12:0) + ATP + Dodecanoate (n-C12:0) => AMP + Phosphatidylethanolamine (didodecanoyl, n-C12:0) + Diphosphate in the cytosol. 2-acyl-glycerophospho-ethanolamine acyltransferase (n-C12:0), no gene assigned.
- 2-Acyl-sn-glycero-3-phosphoethanolamine (n-C14:0) + ATP + Tetradecanoate (n-C14:0) => AMP + Phosphatidylethanolamine (ditetradecanoyl, n-C14:0) + Diphosphate in the cytosol. 2-acyl-glycerophospho-ethanolamine acyltransferase (n-C14:0), no gene assigned.
- 2-Acyl-sn-glycero-3-phosphoethanolamine (n-C14:1) + ATP + Tetradecenoate (n-C14:1) => AMP + Phosphatidylethanolamine (ditetradec-7-enoyl, n-C14:1) + Diphosphate in the cytosol. 2-acyl-glycerophospho-ethanolamine acyltransferase (n-C14:1), no gene assigned.
- 2-Acyl-sn-glycero-3-phosphoethanolamine (n-C16:0) + ATP + Hexadecanoate (n-C16:0) => AMP + Phosphatidylethanolamine (dihexadecanoyl, n-C16:0) + Diphosphate in the cytosol. 2-acyl-glycerophospho-ethanolamine acyltransferase (n-C16:0) (EC 2.3.1.40), no gene assigned.
- 2-Acyl-sn-glycero-3-phosphoethanolamine (n-C16:1) + ATP + Hexadecenoate (n-C16:1) => AMP + Phosphatidylethanolamine (dihexadec-9enoyl, n-C16:1) + Diphosphate in the cytosol. 2-acyl-glycerophospho-ethanolamine acyltransferase (n-C16:1), no gene assigned.
- 2-Acyl-sn-glycero-3-phosphoethanolamine (n-C18:0) + ATP + Octadecanoate (n-C18:0) => AMP + Phosphatidylethanolamine (dioctadecanoyl, n-C18:0) + Diphosphate in the cytosol. 2-acyl-glycerophospho-ethanolamine acyltransferase (n-C18:0) (EC 2.3.1.40), no gene assigned.
- 2-Acyl-sn-glycero-3-phosphoethanolamine (n-C18:1) + ATP + Octadecenoate (n-C18:1) => AMP + Phosphatidylethanolamine (dioctadec-11-enoyl, n-C18:1) + Diphosphate in the cytosol. 2-acyl-glycerophospho-ethanolamine acyltransferase (n-C18:1), no gene assigned.
- 2-Acyl-sn-glycero-3-phosphoglycerol (n-C14:0) + ATP + Tetradecanoate (n-C14:0) => AMP + Phosphatidylglycerol (ditetradecanoyl, n-C14:0) + Diphosphate in the cytosol. 2-acyl-glycerophospho-glycerol acyltransferase (n-C14:0), no gene assigned.
- 2-Acyl-sn-glycero-3-phosphoglycerol (n-C14:1) + ATP + Tetradecenoate (n-C14:1) => AMP + Phosphatidylglycerol (ditetradec-7-enoyl, n-C14:1) + Diphosphate in the cytosol. 2-acyl-glycerophospho-glycerol acyltransferase (n-C14:1), no gene assigned.
- 2-Acyl-sn-glycero-3-phosphoglycerol (n-C16:1) + ATP + Hexadecenoate (n-C16:1) => AMP + Phosphatidylglycerol (dihexadec-9-enoyl, n-C16:1) + Diphosphate in the cytosol. 2-acyl-glycerophospho-glycerol acyltransferase (n-C16:1), no gene assigned.
- 2-Acyl-sn-glycero-3-phosphoglycerol (n-C18:0) + ATP + Octadecanoate (n-C18:0) => AMP + Phosphatidylglycerol (dioctadecanoyl, n-C18:0) + Diphosphate in the cytosol. 2-acyl-glycerophospho-glycerol acyltransferase (n-C18:0), no gene assigned.
- 2-Acyl-sn-glycero-3-phosphoglycerol (n-C18:1) + ATP + Octadecenoate (n-C18:1) => AMP + Phosphatidylglycerol (dioctadec-11-enoyl, n-C18:1) + Diphosphate in the cytosol. 2-acyl-glycerophospho-glycerol acyltransferase (n-C18:1), no gene assigned.
- 1,2-Diacyl-sn-glycerol (dihexadecanoyl, n-C16:0) + ATP => ADP + H+ + 1,2-dihexadecanoyl-sn-glycerol 3-phosphate in the cytosol. Diacylglycerol kinase (n-C16:0) (EC 2.7.1.107), no gene assigned.
- CTP + H+ + 1,2-dihexadecanoyl-sn-glycerol 3-phosphate => CDP-1,2-dihexadecanoylglycerol + Diphosphate in the cytosol. CDP-diacylglycerol synthetase (n-C16:0) (EC 2.7.7.41), encoded by WP_018339975.1 or WP_018339996.1.
- CDP-1,2-dihexadecanoylglycerol + H2O => CMP + 2 H+ + 1,2-dihexadecanoyl-sn-glycerol 3-phosphate in the cytosol. CDP-Diacylglycerol pyrophostatase (n-C16:0) (EC 3.6.1.26), no gene assigned.
- CDP-1,2-dihexadecanoylglycerol + Myo-Inositol => CMP + H+ + Phosphatidyl 1D myo inositol in the cytosol. CDPPT160, encoded by WP_018339894.1.
- Glycerol 3-phosphate + NAD+ <=> Dihydroxyacetone phosphate + H+ + NADH in the cytosol. Glycerol-3-phosphate dehydrogenase (NAD) (EC 1.1.1.94), encoded by WP_018340952.1.
- H2O + Phosphatidylethanolamine (didodecanoyl, n-C12:0) => 2-Acyl-sn-glycero-3-phosphoethanolamine (n-C12:0) + Dodecanoate (n-C12:0) + H+ in the periplasm. Phospholipase A1 (phosphatidylethanolamine, n-C12:0) (periplasm), no gene assigned.
- H2O + Phosphatidylethanolamine (ditetradecanoyl, n-C14:0) => 2-Acyl-sn-glycero-3-phosphoethanolamine (n-C14:0) + H+ + Tetradecanoate (n-C14:0) in the periplasm. Phospholipase A1 (phosphatidylethanolamine, n-C14:0) (periplasm), no gene assigned.
- H2O + Phosphatidylethanolamine (ditetradec-7-enoyl, n-C14:1) => 2-Acyl-sn-glycero-3-phosphoethanolamine (n-C14:1) + H+ + Tetradecenoate (n-C14:1) in the periplasm. Phospholipase A1 (phosphatidylethanolamine, n-C14:1) (periplasm), no gene assigned.
- H2O + Phosphatidylethanolamine (dihexadecanoyl, n-C16:0) => 2-Acyl-sn-glycero-3-phosphoethanolamine (n-C16:0) + H+ + Hexadecanoate (n-C16:0) in the periplasm. Phospholipase A1 (phosphatidylethanolamine, n-C16:0) (periplasm) (EC 3.1.1.32), no gene assigned.
- H2O + Phosphatidylethanolamine (dihexadec-9enoyl, n-C16:1) => 2-Acyl-sn-glycero-3-phosphoethanolamine (n-C16:1) + H+ + Hexadecenoate (n-C16:1) in the periplasm. Phospholipase A1 (phosphatidylethanolamine, n-C16:1) (periplasm), no gene assigned.
- H2O + Phosphatidylethanolamine (dioctadecanoyl, n-C18:0) => 2-Acyl-sn-glycero-3-phosphoethanolamine (n-C18:0) + H+ + Octadecanoate (n-C18:0) in the periplasm. Phospholipase A1 (phosphatidylethanolamine, n-C18:0) (periplasm) (EC 3.1.1.32), no gene assigned.
- H2O + Phosphatidylethanolamine (dioctadec-11-enoyl, n-C18:1) => 2-Acyl-sn-glycero-3-phosphoethanolamine (n-C18:1) + H+ + Octadecenoate (n-C18:1) in the periplasm. Phospholipase A1 (phosphatidylethanolamine, n-C18:1) (periplasm), no gene assigned.
- H2O + Phosphatidylglycerol (ditetradecanoyl, n-C14:0) => 2-Acyl-sn-glycero-3-phosphoglycerol (n-C14:0) + H+ + Tetradecanoate (n-C14:0) in the periplasm. Phospholipase A1 (phosphatidylglycerol, n-C14:0) (periplasm), no gene assigned.
- H2O + Phosphatidylglycerol (ditetradec-7-enoyl, n-C14:1) => 2-Acyl-sn-glycero-3-phosphoglycerol (n-C14:1) + H+ + Tetradecenoate (n-C14:1) in the periplasm. Phospholipase A1 (phosphatidylglycerol, n-C14:1) (periplasm), no gene assigned.
- H2O + Phosphatidylglycerol (dihexadec-9-enoyl, n-C16:1) => 2-Acyl-sn-glycero-3-phosphoglycerol (n-C16:1) + H+ + Hexadecenoate (n-C16:1) in the periplasm. Phospholipase A1 (phosphatidylglycerol, n-C16:1) (periplasm), no gene assigned.
- H2O + Phosphatidylglycerol (dioctadecanoyl, n-C18:0) => 2-Acyl-sn-glycero-3-phosphoglycerol (n-C18:0) + H+ + Octadecanoate (n-C18:0) in the periplasm. Phospholipase A1 (phosphatidylglycerol, n-C18:0) (periplasm), no gene assigned.
- H2O + Phosphatidylglycerol (dioctadec-11-enoyl, n-C18:1) => 2-Acyl-sn-glycero-3-phosphoglycerol (n-C18:1) + H+ + Octadecenoate (n-C18:1) in the periplasm. Phospholipase A1 (phosphatidylglycerol, n-C18:1) (periplasm), no gene assigned.
- CDP-1,2-ditetradecanoylglycerol + H2O => CMP + 2 H+ + 1,2-ditetradecanoyl-sn-glycerol 3-phosphate in the cytosol. CDP-Diacylglycerol pyrophostatase (n-C14:0) (EC 3.6.1.26), no gene assigned.
- CTP + H+ + 1,2-ditetradecanoyl-sn-glycerol 3-phosphate => CDP-1,2-ditetradecanoylglycerol + Diphosphate in the cytosol. CDP-diacylglycerol synthetase (n-C14:0) (EC 2.7.7.41), encoded by WP_018339975.1.
- H2O + Cdp diacylglycerol (C16:0, C19:0) => CMP + 2 H+ + 1,2-sn-glycerol 3-phosphate in the cytosol. CDP-Diacylglycerol pyrophostatase (C16:0, C19:0), no gene assigned.
- CTP + H+ + 1,2-sn-glycerol 3-phosphate => Diphosphate + Cdp diacylglycerol (C16:0, C19:0) in the cytosol. CDP-diacylglycerol synthetase (C16:0, C19:0), encoded by WP_018339996.1.
- CDP-1,2-dioctadecanoylglycerol + H2O => CMP + 2 H+ + 1,2-dioctadecanoyl-sn-glycerol 3-phosphate in the cytosol. CDP-Diacylglycerol pyrophostatase (n-C18:0) (EC 3.6.1.26), no gene assigned.
- CTP + H+ + 1,2-dioctadecanoyl-sn-glycerol 3-phosphate => CDP-1,2-dioctadecanoylglycerol + Diphosphate in the cytosol. CDP-diacylglycerol synthetase (n-C18:0) (EC 2.7.7.41), encoded by WP_018339975.1.
- H2O + Cdp diacylglycerol (C19:0, C19:0) => CMP + 2 H+ + 1,2-sn-glycerol 3-phosphate in the cytosol. CDAPPA190, no gene assigned.
- CTP + H+ + 1,2-sn-glycerol 3-phosphate => Diphosphate + Cdp diacylglycerol (C19:0, C19:0) in the cytosol. DASYN190190, encoded by WP_018339996.1.

Genes: WP_018339894.1, WP_018339975.1, WP_018339996.1, WP_018340952.1

Subsystem: Glycerophospholipid metabolism